# Sympk
Organism: Mus musculus (translated from human by orthology)
Identifier: Q80X82
Protein name: Symplekin

Regulation collected from pathway and interaction resources:
Mapk3 (Mitogen-activated protein kinase 3) acts on Sympk [PhosphoSite; PMID 28630428]
Ar (Androgen receptor) regulates transcription of Sympk [HTRIdb; PMID 20610535]
Runx1 represses transcription of Sympk [TRRUST, DoRothEA confidence D; PMID 19328795]
Phosphorylation at Thr1274 by Mapk3 [PhosphoSite]
Binding partners, no direction known: Cpsf2 [HINT, IntAct, SPIKE; PMID 18288197, 18688255, 26496610, 32029631, 33961781, 35177536]; Hsf1 [HPRD, Lit-BM-17; PMID 14707147]; Htt [HPRD, SPIKE; PMID 9700202, 16713569]; Ssu72 [DIP, HINT, Lit-BM-17; PMID 20861839, 23070812, 27880917]; Wwox [DOMINO, SPIKE; PMID 16055720]